One subsystem of EMBL GEMs Streptomyces qinglanensis CGMCC 4 6825, a genome-scale metabolic model of Streptomyces qinglanensis CGMCC 4 6825: 3 reactions and 2 genes.
The model file names no subsystems; reactions are grouped by the subsystem or pathway that their identifiers have in BiGG, VMH, KEGG or MetaCyc, so a group may be only a fragment of its pathway.

1. L-2,3,4,5-tetrahydrodipicolinate N2-acetyltransferase, EC 2.3.1.89
   Acetyl-CoA + H2O + 2,3,4,5-Tetrahydrodipicolinate => Coenzyme A + N-Acetyl-L-2-amino-6-oxopimelate  (cytosol)
   Genes: WP_079172154.1

2. E N-acetyl-L,L-diaminopimelate aminotransferase, EC 2.6.1.-
   L-Glutamate + N-Acetyl-L-2-amino-6-oxopimelate <=> 2-Oxoglutarate + N6-Acetyl-LL-2,6-diaminoheptanedioate  (cytosol)
   Genes: WP_074999480.1

3. N-acetyl-L,L-diaminopimelate deacetylase, EC 3.5.1.47
   H2O + N6-Acetyl-LL-2,6-diaminoheptanedioate <=> LL-2,6-Diaminoheptanedioate + Acetate  (cytosol)

Subsystem: Lysine biosynthesis